External stimuli response > pathogen > pattern-triggered immunity (PTI) network > fungal elicitor response > protein kinase (PBL27/RLCK185)
Fragaria vesca, MapMan bin assignment (PLAZA 5.0)

Identifier: 26.9.1.2.3
Parent bin: External stimuli response > pathogen > pattern-triggered immunity (PTI) network > fungal elicitor response

Genes assigned to this bin (4):
- FvH4_4g17410
- FvH4_4g23170
- FvH4_6g15040
- FvH4_7g20570
